Organism: Trichoderma atroviride IMI 206040. Proteins placed by automatic annotation (unreviewed entries).

Sub-pathway: S-adenosyl-L-methionine from L-methionine
Step 1 of 1: methionine adenosyltransferase (EC 2.5.1.6). Genes: TRIATDRAFT_301763 (G9P419)
  L-methionine + ATP + H2O = S-adenosyl-L-methionine + phosphate + diphosphate [RHEA:21080]

Not placed at a step:
Other members. Genes: TRIATDRAFT_31249 (G9P815)

Pathway: S-adenosyl-L-methionine biosynthesis (amino-acid biosynthesis) in Trichoderma atroviride IMI 206040.
